Organism: Bizionia M204, genome GCF_023205095.1 (Bacteroidota); 6 of 16 orthologous groups of one pathway present.

- RpoA, DNA-directed RNA polymerase, alpha subunit/40 kD subunit (COG0202): GMA17_RS00845 (WP_092209896.1, 330 aa)
- RpoB, DNA-directed RNA polymerase, beta subunit/140 kD subunit (COG0085): GMA17_RS08730 (WP_248395221.1, 1270 aa)
- RpoC, DNA-directed RNA polymerase, beta' subunit/160 kD subunit (COG0086): GMA17_RS08725 (WP_248395220.1, 1433 aa)
- RpoD, DNA-directed RNA polymerase, sigma subunit (sigma70/sigma32) (COG0568): GMA17_RS10415 (WP_092205627.1, 287 aa)
- RpoE, DNA-directed RNA polymerase specialized sigma subunit, sigma24 family (COG1595): GMA17_RS00255 (WP_248397826.1, 193 aa), GMA17_RS00985 (WP_248398129.1, 191 aa), GMA17_RS01185 (WP_248398207.1, 171 aa), GMA17_RS01615 (WP_248398399.1, 179 aa), GMA17_RS03480 (WP_248399176.1, 187 aa), GMA17_RS05130 (WP_248399841.1, 194 aa), GMA17_RS06890 (WP_248400405.1, 169 aa), GMA17_RS07055 (WP_248400466.1, 180 aa), GMA17_RS07260 (WP_248400532.1, 177 aa), GMA17_RS07335 (WP_248400547.1, 164 aa), GMA17_RS08290 (WP_248395139.1, 182 aa), GMA17_RS09710 (WP_248395485.1, 184 aa), GMA17_RS09780 (WP_066251713.1, 179 aa), GMA17_RS09800 (WP_248395520.1, 184 aa), GMA17_RS12295 (WP_248396609.1, 168 aa), GMA17_RS12620 (WP_248396733.1, 180 aa), GMA17_RS14605 (WP_248397452.1, 182 aa), GMA17_RS14765 (WP_248397514.1, 193 aa)
- RpoN, DNA-directed RNA polymerase specialized sigma subunit, sigma54 homolog (COG1508): GMA17_RS14820 (WP_248397535.1, 486 aa)
Not found in this genome: RpoE (COG3343), RpoEps (COG5503), RpoF (COG1460), RpoZ (COG1758), FliA (COG1191), RPB5 (COG2012), RPB7 (COG1095), RPB9 (COG1594), RPB11 (COG1761), RPC10 (COG1996)

Pathway or system: RNA polymerase.
